A KEGG organism pathway
Organism: Cotesia typhae (Eukaryotes > Animals > Insects > Hymenoptera)
The steps and any description are KEGG's general ones. This genome's genes are matched to them by orthology.
Only part of this genome's gene assignments is listed here.

Genes
- Dnapol-epsilon255 (141533282): (RefSeq) DNA polymerase epsilon catalytic subunit 1 [K02324; EC 2.7.7.7]
- Dnapol-epsilon58 (141530624): (RefSeq) DNA polymerase epsilon subunit 2 [K02325; EC 2.7.7.7]
- Pold1 (141525622): (RefSeq) DNA polymerase delta 1, catalytic subunit [K02327; EC 2.7.7.7]
- Tam (141534874): (RefSeq) DNA polymerase gamma, catalytic subunit tam [K02332; EC 2.7.7.7]
- Pole4 (141534480): (RefSeq) DNA polymerase epsilon subunit 4 [K03506; EC 2.7.7.7]
- 141530263: putative 3-methyladenine DNA glycosylase isoform X1 [K03652; EC 3.2.2.21]
- Ogg1 (141524157): (RefSeq) 8-oxoguanine DNA glycosylase [K03660; EC 3.2.2.-, 4.2.99.18]
- Fen1 (141535434): (RefSeq) flap structure-specific endonuclease 1 [K04799; EC 3.1.-.-]
- Pcna (141530358): proliferating cell nuclear antigen [K04802]
- 141534908: uncharacterized protein LOC141534908 isoform X1 [K07759; EC 3.2.1.143]
- Pnkp (141532287): (RefSeq) polynucleotide kinase 3'-phosphatase [K08073; EC 3.1.3.32, 2.7.1.78]
- Dnalig1 (141531829): (RefSeq) DNA ligase 1 isoform X1 [K10747; EC 6.5.1.1, 6.5.1.6, 6.5.1.7]
- Gnf1 (141531028): replication factor C subunit 1 [K10754]
- Rfc4 (141529043): replication factor C subunit 2/4 [K10755]
- 141536315: replication factor C subunit 2/4 [K10755]
- Rfc38 (141525934): replication factor C subunit 3/5 [K10756]
- Rfc3 (141530257): replication factor C subunit 3/5 [K10756]
- Rrp1 (141528680): (RefSeq) recombination repair protein 1 [K10771; EC 3.1.11.2]
- Dnalig3 (141529271): (RefSeq) DNA ligase 3 [K10776; EC 6.5.1.1]
- Smug (141529153): single-strand selective monofunctional uracil DNA glycosylase [K10800; EC 3.2.2.-]
- 141525636: uncharacterized protein LOC141525636 isoform X1 [K10802]
- Xrcc1 (141535812): DNA-repair protein XRCC1 [K10803]
- Gkt (141528697): tyrosyl-DNA phosphodiesterase 1 [K10862; EC 3.1.4.-]
- Tdg (141524691): (RefSeq) thymine DNA glycosylase [K20813; EC 3.2.2.29]
- Parp1 (141533799): (RefSeq) poly-(ADP-ribose) polymerase [K24070; EC 2.4.2.30]

This pathway is Base excision repair - Cotesia typhae.
KEGG pathway ctyp03410
Class: Genetic Information Processing > Replication and repair

Base excision repair (BER) is the predominant DNA damage repair pathway for the processing of small base lesions, derived from oxidation and alkylation damages. BER is normally defined as DNA repair initiated by lesion-specific DNA glycosylases and completed by either of the two sub-pathways: short-patch BER where only one nucleotide is replaced and long-patch BER where 2-13 nucleotides are replaced. Each sub-pathway of BER relies on the formation of protein complexes that assemble at the site of the DNA lesion and facilitate repair in a coordinated fashion. This process of complex formation appears to provide an increase in specificity and efficiency to the BER pathway, thereby facilitating the maintenance of genome integrity by preventing the accumulation of highly toxic repair intermediates.
